Pathway: Peptidoglycan biosynthesis - Staphylococcus lloydii
KEGG pathway sllo00550
Organism: Staphylococcus lloydii (Prokaryotes > Bacteria > Bacilli > Staphylococcus)
Derived from the reference map by orthology, which does not show that the pathway is active here.
Class: Metabolism > Glycan biosynthesis and metabolism

Reactions
* UDP-N-acetyl-alpha-D-glucosamine => UDP-N-acetyl-3-(1-carboxyvinyl)-D-glucosamine. Phosphoenolpyruvate + UDP-N-acetyl-alpha-D-glucosamine <=> UDP-N-acetyl-3-(1-carboxyvinyl)-D-glucosamine + Orthophosphate (R00660, EC 2.5.1.7). Catalysed by UDP-N-acetylglucosamine 1-carboxyvinyltransferase: ISP08_04015, murA (ISP08_04135).
* UDP-N-acetyl-3-(1-carboxyvinyl)-D-glucosamine => UDP-N-acetylmuramate. UDP-N-acetylmuramate + NAD+ <=> UDP-N-acetyl-3-(1-carboxyvinyl)-D-glucosamine + NADH + H+ (R03191, EC 1.3.1.98). Catalysed by UDP-N-acetylmuramate dehydrogenase: ISP08_10085.
* UDP-N-acetylmuramate => UDP-N-acetylmuramoyl-L-alanine. ATP + UDP-N-acetylmuramate + L-Alanine <=> ADP + Orthophosphate + UDP-N-acetylmuramoyl-L-alanine (R03193, EC 6.3.2.8). Catalysed by UDP-N-acetylmuramate--alanine ligase: ISP08_05575.
* UDP-N-acetylmuramoyl-L-alanine => UDP-N-acetylmuramoyl-L-alanyl-D-glutamate. ATP + UDP-N-acetylmuramoyl-L-alanine + D-Glutamate <=> ADP + Orthophosphate + UDP-N-acetylmuramoyl-L-alanyl-D-glutamate (R02783, EC 6.3.2.9). Catalysed by UDP-N-acetylmuramoylalanine--D-glutamate ligase: ISP08_08205.
* UDP-N-acetylmuramoyl-L-alanyl-D-glutamate => UDP-N-acetylmuramoyl-L-alanyl-gamma-D-glutamyl-L-lysine. ATP + UDP-N-acetylmuramoyl-L-alanyl-D-glutamate + L-Lysine <=> ADP + Orthophosphate + UDP-N-acetylmuramoyl-L-alanyl-gamma-D-glutamyl-L-lysine (R02786, EC 6.3.2.7). Catalysed by UDP-N-acetylmuramoyl-L-alanyl-D-glutamate-L-lysine ligase: ISP08_08885.
* UDP-N-acetylmuramoyl-L-alanyl-gamma-D-glutamyl-L-lysine + D-Alanyl-D-alanine => UDPMurNAc(oyl-L-Ala-D-gamma-Glu-L-Lys-D-Ala-D-Ala). ATP + UDP-N-acetylmuramoyl-L-alanyl-gamma-D-glutamyl-L-lysine + D-Alanyl-D-alanine <=> ADP + Orthophosphate + UDPMurNAc(oyl-L-Ala-D-gamma-Glu-L-Lys-D-Ala-D-Ala) (R04573, EC 6.3.2.10). Catalysed by UDP-N-acetylmuramoyl-tripeptide--D-alanyl-D-alanine ligase: ISP08_04220.
* UDPMurNAc(oyl-L-Ala-D-gamma-Glu-L-Lys-D-Ala-D-Ala) + di-trans,poly-cis-Undecaprenyl phosphate => MurAc(oyl-L-Ala-D-gamma-Glu-L-Lys-D-Ala-D-Ala)-diphospho-undecaprenol. UDPMurNAc(oyl-L-Ala-D-gamma-Glu-L-Lys-D-Ala-D-Ala) + di-trans,poly-cis-Undecaprenyl phosphate <=> UMP + MurAc(oyl-L-Ala-D-gamma-Glu-L-Lys-D-Ala-D-Ala)-diphospho-undecaprenol (R05629, EC 2.7.8.13). Catalysed by phospho-N-acetylmuramoyl-pentapeptide-transferase: ISP08_08210.
* MurAc(oyl-L-Ala-D-gamma-Glu-L-Lys-D-Ala-D-Ala)-diphospho-undecaprenol => Undecaprenyl-diphospho-N-acetylmuramoyl-(N-acetylglucosamine)-L-alanyl-gamma-D-glutamyl-L-lysyl-D-alanyl-D-alanine. MurAc(oyl-L-Ala-D-gamma-Glu-L-Lys-D-Ala-D-Ala)-diphospho-undecaprenol + UDP-N-acetyl-alpha-D-glucosamine <=> Undecaprenyl-diphospho-N-acetylmuramoyl-(N-acetylglucosamine)-L-alanyl-gamma-D-glutamyl-L-lysyl-D-alanyl-D-alanine + UDP (R05662, EC 2.4.1.227). Catalysed by UDP-N-acetylglucosamine--N-acetylmuramyl-(pentapeptide) pyrophosphoryl-undecaprenol N-acetylglucosamine transferase: ISP08_07055.
* Undecaprenyl-diphospho-N-acetylmuramoyl-(N-acetylglucosamine)-L-alanyl-gamma-D-glutamyl-L-lysyl-D-alanyl-D-alanine => Undecaprenyl-diphospho-N-acetylmuramoyl-(N-acetylglucosamine)-L-alanyl-D-isoglutaminyl-L-lysyl-D-alanyl-D-alanine. ATP + Undecaprenyl-diphospho-N-acetylmuramoyl-(N-acetylglucosamine)-L-alanyl-gamma-D-glutamyl-L-lysyl-D-alanyl-D-alanine + Ammonia <=> ADP + Orthophosphate + Undecaprenyl-diphospho-N-acetylmuramoyl-(N-acetylglucosamine)-L-alanyl-D-isoglutaminyl-L-lysyl-D-alanyl-D-alanine (R05030, EC 6.3.5.13). Catalysed by lipid II isoglutaminyl synthase (glutamine-hydrolysing): ISP08_04695; lipid II isoglutaminyl synthase (glutamine-hydrolysing): ISP08_04690.
* Undecaprenyl-diphospho-N-acetylmuramoyl-(N-acetylglucosamine)-L-alanyl-D-isoglutaminyl-L-lysyl-D-alanyl-D-alanine => Undecaprenyl-diphospho-N-acetylmuramoyl-(N-acetylglucosamine)-L-alanyl-D-isoglutaminyl-L-lysyl-(glycyl)-D-alanyl-D-alanine. Glycyl-tRNA(Gly) + Undecaprenyl-diphospho-N-acetylmuramoyl-(N-acetylglucosamine)-L-alanyl-D-isoglutaminyl-L-lysyl-D-alanyl-D-alanine <=> tRNA(Gly) + Undecaprenyl-diphospho-N-acetylmuramoyl-(N-acetylglucosamine)-L-alanyl-D-isoglutaminyl-L-lysyl-(glycyl)-D-alanyl-D-alanine (R08776, EC 2.3.2.16). Catalysed by peptidoglycan pentaglycine glycine transferase (the first glycine): ISP08_03435.
* Undecaprenyl-diphospho-N-acetylmuramoyl-(N-acetylglucosamine)-L-alanyl-D-isoglutaminyl-L-lysyl-(glycyl)-D-alanyl-D-alanine => Undecaprenyl-diphospho-N-acetylmuramoyl-(N-acetylglucosamine)-L-alanyl-D-isoglutaminyl-L-lysyl-(glycyl)3-D-alanyl-D-alanine. 2 Glycyl-tRNA(Gly) + Undecaprenyl-diphospho-N-acetylmuramoyl-(N-acetylglucosamine)-L-alanyl-D-isoglutaminyl-L-lysyl-(glycyl)-D-alanyl-D-alanine <=> 2 tRNA(Gly) + Undecaprenyl-diphospho-N-acetylmuramoyl-(N-acetylglucosamine)-L-alanyl-D-isoglutaminyl-L-lysyl-(glycyl)3-D-alanyl-D-alanine (R08777, EC 2.3.2.17). Catalysed by peptidoglycan pentaglycine glycine transferase (the second and third glycine): ISP08_07250.
* Undecaprenyl-diphospho-N-acetylmuramoyl-(N-acetylglucosamine)-L-alanyl-D-isoglutaminyl-L-lysyl-(glycyl)3-D-alanyl-D-alanine => Undecaprenyl-diphospho-N-acetylmuramoyl-(N-acetylglucosamine)-L-alanyl-D-isoglutaminyl-L-lysyl-(glycyl)5-D-alanyl-D-alanine. 2 Glycyl-tRNA(Gly) + Undecaprenyl-diphospho-N-acetylmuramoyl-(N-acetylglucosamine)-L-alanyl-D-isoglutaminyl-L-lysyl-(glycyl)3-D-alanyl-D-alanine <=> 2 tRNA(Gly) + Undecaprenyl-diphospho-N-acetylmuramoyl-(N-acetylglucosamine)-L-alanyl-D-isoglutaminyl-L-lysyl-(glycyl)5-D-alanyl-D-alanine (R08778, EC 2.3.2.18). Catalysed by peptidoglycan pentaglycine glycine transferase (the fourth and fifth glycine): ISP08_07245.
* Undecaprenyl-diphospho-N-acetylmuramoyl-(N-acetylglucosamine)-L-alanyl-gamma-D-glutamyl-L-lysyl-(L-alanyl)-D-alanyl-D-alanine => Undecaprenyl-diphospho-N-acetylmuramoyl-(N-acetylglucosamine)-L-alanyl-gamma-D-glutamyl-L-lysyl-(L-alanyl-L-alanyl)-D-alanyl-D-alanine. L-Alanyl-tRNA + Undecaprenyl-diphospho-N-acetylmuramoyl-(N-acetylglucosamine)-L-alanyl-gamma-D-glutamyl-L-lysyl-(L-alanyl)-D-alanyl-D-alanine <=> tRNA(Ala) + Undecaprenyl-diphospho-N-acetylmuramoyl-(N-acetylglucosamine)-L-alanyl-gamma-D-glutamyl-L-lysyl-(L-alanyl-L-alanyl)-D-alanyl-D-alanine (R08780, EC 2.3.2.-). Catalysed by alanine adding enzyme: ISP08_12700.
* UDP-N-acetylmuramoyl-L-alanyl-gamma-D-glutamyl-meso-2,6-diaminopimelate + D-Alanyl-D-alanine => UDP-N-acetylmuramoyl-L-alanyl-D-glutamyl-6-carboxy-L-lysyl-D-alanyl-D-alanine. ATP + UDP-N-acetylmuramoyl-L-alanyl-gamma-D-glutamyl-meso-2,6-diaminopimelate + D-Alanyl-D-alanine <=> ADP + Orthophosphate + UDP-N-acetylmuramoyl-L-alanyl-D-glutamyl-6-carboxy-L-lysyl-D-alanyl-D-alanine (R04617, EC 6.3.2.10). Catalysed by UDP-N-acetylmuramoyl-tripeptide--D-alanyl-D-alanine ligase: ISP08_04220.
* UDP-N-acetylmuramoyl-L-alanyl-D-glutamyl-6-carboxy-L-lysyl-D-alanyl-D-alanine + di-trans,poly-cis-Undecaprenyl phosphate => Undecaprenyl-diphospho-N-acetylmuramoyl-L-alanyl-D-glutamyl-meso-2,6-diaminopimeloyl-D-alanyl-D-alanine. UDP-N-acetylmuramoyl-L-alanyl-D-glutamyl-6-carboxy-L-lysyl-D-alanyl-D-alanine + di-trans,poly-cis-Undecaprenyl phosphate <=> UMP + Undecaprenyl-diphospho-N-acetylmuramoyl-L-alanyl-D-glutamyl-meso-2,6-diaminopimeloyl-D-alanyl-D-alanine (R05630, EC 2.7.8.13). Catalysed by phospho-N-acetylmuramoyl-pentapeptide-transferase: ISP08_08210.
* Undecaprenyl-diphospho-N-acetylmuramoyl-L-alanyl-D-glutamyl-meso-2,6-diaminopimeloyl-D-alanyl-D-alanine => Undecaprenyl-diphospho-N-acetylmuramoyl-(N-acetylglucosamine)-L-alanyl-D-glutamyl-meso-2,6-diaminopimeloyl-D-alanyl-D-alanine. Undecaprenyl-diphospho-N-acetylmuramoyl-L-alanyl-D-glutamyl-meso-2,6-diaminopimeloyl-D-alanyl-D-alanine + UDP-N-acetyl-alpha-D-glucosamine <=> Undecaprenyl-diphospho-N-acetylmuramoyl-(N-acetylglucosamine)-L-alanyl-D-glutamyl-meso-2,6-diaminopimeloyl-D-alanyl-D-alanine + UDP (R05032, EC 2.4.1.227). Catalysed by UDP-N-acetylglucosamine--N-acetylmuramyl-(pentapeptide) pyrophosphoryl-undecaprenol N-acetylglucosamine transferase: ISP08_07055.
* UDP-N-acetyl-3-(1-carboxyvinyl)-D-glucosamine => UDP-N-acetylmuramate. UDP-N-acetylmuramate + NADP+ <=> UDP-N-acetyl-3-(1-carboxyvinyl)-D-glucosamine + NADPH + H+ (R03192, EC 1.3.1.98). Catalysed by UDP-N-acetylmuramate dehydrogenase: ISP08_10085.
* D-Alanine <=> D-Alanyl-D-alanine. ATP + 2 D-Alanine <=> ADP + Orthophosphate + D-Alanyl-D-alanine (R01150, EC 6.3.2.4). Catalysed by D-alanine-D-alanine ligase: ISP08_04215.
* di-trans,poly-cis-Undecaprenol => di-trans,poly-cis-Undecaprenyl phosphate. ATP + di-trans,poly-cis-Undecaprenol <=> ADP + di-trans,poly-cis-Undecaprenyl phosphate (R05626, EC 2.7.1.66). Catalysed by undecaprenol kinase: ISP08_06385.
* trans,trans-Farnesyl diphosphate => di-trans,poly-cis-Undecaprenyl diphosphate. trans,trans-Farnesyl diphosphate + 8 Isopentenyl diphosphate <=> di-trans,poly-cis-Undecaprenyl diphosphate + 8 Diphosphate (R06447, EC 2.5.1.31). Catalysed by undecaprenyl diphosphate synthase: ISP08_07815.
* di-trans,poly-cis-Undecaprenyl diphosphate => di-trans,poly-cis-Undecaprenyl phosphate. di-trans,poly-cis-Undecaprenyl diphosphate + H2O <=> di-trans,poly-cis-Undecaprenyl phosphate + Orthophosphate (R05627, EC 3.6.1.27). Catalysed by undecaprenyl-diphosphatase: ISP08_10320.

Other genes on the map
* ISP08_06925: penicillin-binding protein [K05366; EC 2.4.99.28, 3.4.16.4]
* ISP08_05970: FtsW/RodA/SpoVE family cell cycle protein [K03588; EC 2.4.99.28]
* ISP08_08445: FtsW/RodA/SpoVE family cell cycle protein [K03588; EC 2.4.99.28]
* ISP08_04210: rod shape-determining protein RodA [K05837; EC 2.4.99.28]
* ISP08_10500: D-alanyl-D-alanine carboxypeptidase [K07258; EC 3.4.16.4]
* ISP08_04620: M15 family metallopeptidase [K07260; EC 3.4.17.14]
* ISP08_05620: transglycosylase domain-containing protein [K12551; EC 2.4.99.28]
* sgtB (ISP08_04775): monofunctional peptidoglycan glycosyltransferase SgtB [K04478; EC 2.4.99.28]
* ISP08_08215: penicillin-binding protein [K12552; EC 3.4.-.-]
* ISP08_06470: penicillin-binding protein 2 [K12553; EC 3.4.-.-]
